A KEGG organism pathway
Organism: Burkholderia cenocepacia H111 (Prokaryotes > Bacteria > Betaproteobacteria > Burkholderia)
Genes are placed on KEGG's reference pathway by orthology. The organism may not use every step.

Reactions
Phosphoenolpyruvate <=> 3-Phosphonopyruvate (R00661, EC 5.4.2.9). Catalysed by phosphoenolpyruvate phosphomutase: I35_5094.
3-Phosphonopyruvate => Phosphonoacetaldehyde. 3-Phosphonopyruvate <=> Phosphonoacetaldehyde + CO2 (R04053, EC 4.1.1.82). Catalysed by phosphonopyruvate decarboxylase: I35_5093.
Phosphonoacetaldehyde => Phosphonoacetate. Phosphonoacetaldehyde + NAD+ + H2O <=> Phosphonoacetate + NADH + H+ (R04251, EC 1.2.1.-). Catalysed by phosphonoacetaldehyde dehydrogenase: I35_5033, I35_6393, I35_3214.
Phosphonoacetate => Acetate. Phosphonoacetate + H2O <=> Acetate + Orthophosphate (R00318, EC 3.11.1.2). Catalysed by phosphonoacetate hydrolase: I35_3215, phnA (I35_6394).
2-Aminoethylphosphonate => Phosphonoacetaldehyde. 2-Aminoethylphosphonate + Pyruvate <=> Phosphonoacetaldehyde + L-Alanine (R04152, EC 2.6.1.37). Catalysed by 2-aminoethylphosphonate-pyruvate transaminase: I35_6399, I35_5092, I35_3219.

Name of this pathway: Phosphonate and phosphinate metabolism - Burkholderia cenocepacia H111
KEGG pathway bceo00440
Class: Metabolism > Metabolism of other amino acids
